EMBL GEMs Rhizobium flavum YW14: Alanine and Aspartate Metabolism
Organism: Rhizobium flavum YW14
5 reactions and 12 genes.
The model file names no subsystems; reactions are grouped by the subsystem or pathway that their identifiers have in BiGG, VMH, KEGG or MetaCyc, so a group may be only a fragment of its pathway.

reaction | equation | compartment | EC | gene rule | PMID
ALAR: Alanine racemase | L-Alanine <=> D-Alanine | cytosol | 5.1.1.1 | WP_077547051.1 or WP_077548258.1 | -
DAAD: D-Amino acid dehydrogenase | D-Alanine + Flavin adenine dinucleotide oxidized + H2O => Flavin adenine dinucleotide reduced + Ammonium + Pyruvate | cytosol | 1.4.99.1 | WP_077548257.1 | -
ALATA_L: L-alanine transaminase | 2-Oxoglutarate + L-Alanine <=> L-Glutamate + Pyruvate | cytosol | 2.6.1.2 | WP_052638603.1 or WP_077546077.1 | -
ASPTA: Aspartate transaminase | 2-Oxoglutarate + L-Aspartate <=> L-Glutamate + Oxaloacetate | cytosol | 2.6.1.1 | WP_077545872.1 or WP_077545875.1 or WP_077546077.1 or WP_077546561.1 or WP_077546904.1 or WP_077547547.1 | -
ASNS1: Asparagine synthase (glutamine-hydrolysing) | L-Aspartate + ATP + L-Glutamine + H2O => AMP + L-Asparagine + L-Glutamate + H+ + Diphosphate | cytosol | 6.3.5.4 | WP_077549133.1 or WP_077549854.1 | -

Genes: WP_077547051.1, WP_077548258.1, WP_052638603.1, WP_077546077.1, WP_077549133.1, WP_077549854.1, WP_077545872.1, WP_077545875.1, WP_077546561.1, WP_077546904.1, WP_077547547.1, WP_077548257.1